L-tryptophan biosynthesis in Parvibium lacunae

Class: Amino-acid biosynthesis. Proteins placed by automatic annotation (unreviewed entries).

Sub-pathway: L-tryptophan from chorismate
Step 1 of 5: anthranilate synthase (EC 4.1.3.27). Genes: trpE (DU000_07335, A0A368L4V3)
  chorismate + L-glutamine = anthranilate + pyruvate + L-glutamate + H(+) [RHEA:21732]
Step 2 of 5: anthranilate phosphoribosyltransferase (EC 2.4.2.18). Genes: trpD (DU000_10610, A0A368KZQ9)
  N-(5-phospho-beta-D-ribosyl)anthranilate + diphosphate = 5-phospho-alpha-D-ribose 1-diphosphate + anthranilate [RHEA:11768]
Step 3 of 5: phosphoribosylanthranilate isomerase (EC 5.3.1.24). Genes: trpF (DU000_03735, A0A368L8E0)
  N-(5-phospho-beta-D-ribosyl)anthranilate = 1-(2-carboxyphenylamino)-1-deoxy-D-ribulose 5-phosphate [RHEA:21540]
Step 4 of 5: indole-3-glycerol-phosphate synthase (EC 4.1.1.48). Genes: trpC (DU000_10605, A0A368L038)
  1-(2-carboxyphenylamino)-1-deoxy-D-ribulose 5-phosphate + H(+) = (1S,2R)-1-C-(indol-3-yl)glycerol 3-phosphate + CO2 + H2O [RHEA:23476]
Step 5 of 5: tryptophan synthase (EC 4.2.1.20). Genes: trpA (DU000_04255, A0A368L394), trpB (DU000_03730, A0A368L8H8)
  (1S,2R)-1-C-(indol-3-yl)glycerol 3-phosphate + L-serine = D-glyceraldehyde 3-phosphate + L-tryptophan + H2O [RHEA:10532]
